Pathway: Bacterial secretion system - Caulobacter vibrioides NA1000
KEGG pathway ccs03070
Organism: Caulobacter vibrioides NA1000 (Prokaryotes > Bacteria > Alphaproteobacteria > Caulobacter)
Projected from a reference pathway through KEGG orthologs, so not all of it need apply to this organism.
Class: Environmental Information Processing > Membrane transport

[Genes]
  rsaFa (CCNA_01067): type I secretion outer membrane protein RsaFa [K12340]
  rsaFb (CCNA_01379): type I secretion outer membrane protein rsaFb [K12340]
  pulD (CCNA_00172): type II secretion pathway protein [K02453]
  CCNA_00171: type II secretion pathway protein
